Selenocompound metabolism - Mycobacterium intracellulare MOTT-02
KEGG pathway mit00450
Organism: Mycobacterium intracellulare MOTT-02 (Prokaryotes > Bacteria > Actinomycetota > Mycobacterium)
Projected from a reference pathway through KEGG orthologs, so not all of it need apply to this organism.
Class: Metabolism > Metabolism of other amino acids

[Reactions]
  L-Selenocysteine => L-Alanine + Hydrogen selenide. L-Selenocysteine + Reduced acceptor <=> Hydrogen selenide + L-Alanine + Acceptor (R03599, EC 4.4.1.16). Catalysed by cysteine desulfurase / selenocysteine lyase: OCO_31700.
  Selenate => Adenylyl selenate. ATP + Selenate <=> Diphosphate + Adenylyl selenate (R04929, EC 2.7.7.4). Catalysed by bifunctional enzyme CysN/CysC: OCO_15360; sulfate adenylyltransferase subunit 2: OCO_15350; sulfate adenylyltransferase: OCO_12330.
  Se-Methyl-L-selenocysteine => Methaneselenol. Se-Methyl-L-selenocysteine + H2O <=> Pyruvate + Ammonia + Methaneselenol (R09366, EC 4.4.1.1). Catalysed by cystathionine gamma-lyase: OCO_36860.
  L-Selenocysteine => L-Selenocystathionine. O-Phosphorylhomoserine + L-Selenocysteine <=> L-Selenocystathionine + Orthophosphate (R04944, EC 2.5.1.48). Catalysed by cystathionine gamma-synthase: OCO_11080.
  L-Selenocystathionine => Selenohomocysteine. L-Selenocystathionine + H2O <=> Selenohomocysteine + Ammonia + Pyruvate (R04941, EC 4.4.1.13). Catalysed by cysteine-S-conjugate beta-lyase: OCO_20950.
  Selenohomocysteine => L-Selenomethionine. Selenohomocysteine + 5-Methyltetrahydropteroyltri-L-glutamate <=> L-Selenomethionine + Tetrahydropteroyltri-L-glutamate (R09365, EC 2.1.1.13, 2.1.1.14). Catalysed by 5-methyltetrahydrofolate--homocysteine methyltransferase: OCO_23810; 5-methyltetrahydropteroyltriglutamate--homocysteine methyltransferase: OCO_11660.
  L-Selenomethionine => Methaneselenol. L-Selenomethionine + H2O <=> Methaneselenol + Ammonia + 2-Oxobutanoate (R04770, EC 4.4.1.1). Catalysed by cystathionine gamma-lyase: OCO_36860.
  L-Selenomethionine => Selenomethionyl-tRNA(Met). ATP + L-Selenomethionine + tRNA(Met) <=> AMP + Diphosphate + Selenomethionyl-tRNA(Met) (R04773, EC 6.1.1.10). Catalysed by methionyl-tRNA synthetase: OCO_10290.
  L-Selenocysteine => L-Selenocystathionine. O-Succinyl-L-homoserine + L-Selenocysteine <=> L-Selenocystathionine + Succinate (R04946, EC 2.5.1.48). Catalysed by cystathionine gamma-synthase: OCO_11080.
  Selenite => Hydrogen selenide. Hydrogen selenide + 3 NADP+ + 3 H2O <=> Selenite + 3 NADPH + 5 H+ (R03596, EC 1.8.1.9). Catalysed by thioredoxin reductase (NADPH): OCO_21270, OCO_31600, OCO_51410, OCO_42930.
  Methylselenic acid => Methaneselenol. 2 NADPH + 2 H+ + Methylselenic acid <=> 2 NADP+ + 2 H2O + Methaneselenol (R09372, EC 1.8.1.9). Catalysed by thioredoxin reductase (NADPH): OCO_21270, OCO_31600, OCO_51410, OCO_42930.
